Organism: Saitozyma podzolica. Proteins placed by automatic annotation (unreviewed entries).

Other members. Genes: EHS25_009287 (A0A427YLI5)

Pathway: urate degradation (purine metabolism) in Saitozyma podzolica.
